Tricarboxylic acid cycle in Salinibacterium xinjiangense

Class: Carbohydrate metabolism. Proteins placed by automatic annotation (unreviewed entries).

Sub-pathway: succinyl-CoA from 2-oxoglutarate (dehydrogenase route)
Step 1 of 1: dihydrolipoyllysine-residue succinyltransferase (EC 2.3.1.61); oxoglutarate dehydrogenase (succinyl-transferring) (EC 1.2.4.2). Genes: SAMN06296378_1467 (A0A2C8ZJ71)
  N(6)-[(R)-dihydrolipoyl]-L-lysyl-[protein] + succinyl-CoA = N(6)-[(R)-S(8)-succinyldihydrolipoyl]-L-lysyl-[protein] + CoA [RHEA:15213]
  N(6)-[(R)-lipoyl]-L-lysyl-[protein] + 2-oxoglutarate + H(+) = N(6)-[(R)-S(8)-succinyldihydrolipoyl]-L-lysyl-[protein] + CO2 [RHEA:12188]

Sub-pathway: succinate from succinyl-CoA (ligase route)
Step 1 of 1: succinate--CoA ligase (ADP-forming) (EC 6.2.1.5); succinate--CoA ligase (GDP-forming) (EC 6.2.1.4). Genes: sucC (SAMN06296378_1092, A0A2C8Z8U5), sucD (SAMN06296378_1093, A0A2C8Z8Z4)
  succinate + ATP + CoA = succinyl-CoA + ADP + phosphate [RHEA:17661]
  GTP + succinate + CoA = succinyl-CoA + GDP + phosphate [RHEA:22120]

Sub-pathway: fumarate from succinate (eukaryal route)
Step 1 of 1: succinate dehydrogenase (EC 1.3.5.1). Genes: SAMN06296378_0048 (A0A2C8Y5Y5)
  a quinone + succinate = fumarate + a quinol [RHEA:40523]

Sub-pathway: (S)-malate from fumarate
Step 1 of 1: fumarate hydratase (EC 4.2.1.2). Genes: fumC (SAMN06296378_1316, A0A2C8ZHB8)
  (S)-malate = fumarate + H2O [RHEA:12460]

Sub-pathway: oxaloacetate from (S)-malate (quinone route)
Step 1 of 1: malate dehydrogenase (quinone) (EC 1.1.5.4). Genes: mqo (SAMN06296378_1117, A0A2C8Z9G2)
  (S)-malate + a quinone = a quinol + oxaloacetate [RHEA:46012]

Sub-pathway: isocitrate from oxaloacetate
Step 1 of 2: citrate synthase (unknown stereospecificity) (EC 2.3.3.16); citrate (Si)-synthase (EC 2.3.3.1). Genes: SAMN06296378_0153 (A0A2C8Y8H2), SAMN06296378_1364 (A0A2C8ZI21)
  oxaloacetate + acetyl-CoA + H2O = citrate + CoA + H(+) [RHEA:16845]
Step 2 of 2: aconitate hydratase (EC 4.2.1.3). Genes: SAMN06296378_1819 (A0A2C8ZPC6)
  citrate = D-threo-isocitrate [RHEA:10336]
